NAD(+) biosynthesis in Aerococcus viridans

Class: Cofactor biosynthesis. Proteins placed by automatic annotation (unreviewed entries).

Sub-pathway: nicotinate D-ribonucleotide from nicotinate
Step 1 of 1: nicotinate phosphoribosyltransferase (EC 6.3.4.21). Genes: CJ191_03835 (A0A2N6UEE7)
  5-phospho-alpha-D-ribose 1-diphosphate + nicotinate + ATP + H2O = nicotinate beta-D-ribonucleotide + ADP + phosphate + diphosphate [RHEA:36163]

Sub-pathway: deamido-NAD(+) from nicotinate D-ribonucleotide
Step 1 of 1: nicotinate-nucleotide adenylyltransferase (EC 2.7.7.18). Genes: nadD (CJ191_08395, A0A2N6UBL9)
  nicotinate beta-D-ribonucleotide + ATP + H(+) = deamido-NAD(+) + diphosphate [RHEA:22860]

Sub-pathway: NAD(+) from deamido-NAD(+) (ammonia route)
Step 1 of 1: NAD(+) synthase (EC 6.3.1.5). Genes: nadE (CJ191_03840, A0A2N6UEE3)
  deamido-NAD(+) + NH4(+) + ATP = AMP + diphosphate + NAD(+) + H(+) [RHEA:21188]
